Protein biosynthesis > mRNA quality control > Exon Junction complex (EJC) > peripheral components
Vanilla planifolia, MapMan bin assignment (PLAZA 5.0)

Identifier: 17.3.1.2
Parent bin: Protein biosynthesis > mRNA quality control > Exon Junction complex (EJC)
Child terms with annotated genes: Protein biosynthesis > mRNA quality control > Exon Junction complex (EJC) > peripheral components > component RNPS1 (2); Protein biosynthesis > mRNA quality control > Exon Junction complex (EJC) > peripheral components > component SRm160 (1); Protein biosynthesis > mRNA quality control > Exon Junction complex (EJC) > peripheral components > component PYM (2); Protein biosynthesis > mRNA quality control > Exon Junction complex (EJC) > peripheral components > component ACINUS (2); Protein biosynthesis > mRNA quality control > Exon Junction complex (EJC) > peripheral components > component PININ (2)

Protein biosynthesis > mRNA quality control > Exon Junction complex (EJC) > peripheral components > component RNPS1 (2):
HPP92_011420, HPP92_027055

Protein biosynthesis > mRNA quality control > Exon Junction complex (EJC) > peripheral components > component SRm160 (1):
- HPP92_012608

Protein biosynthesis > mRNA quality control > Exon Junction complex (EJC) > peripheral components > component PYM (2):
- HPP92_009361
- HPP92_019221

Protein biosynthesis > mRNA quality control > Exon Junction complex (EJC) > peripheral components > component ACINUS (2):
HPP92_010948 HPP92_019110

Protein biosynthesis > mRNA quality control > Exon Junction complex (EJC) > peripheral components > component PININ (2):
- HPP92_002179
- HPP92_002226
